Organism: Physcomitrium patens
Source: MapMan bin assignment (MapMan store resource 542)

Genes assigned to this bin (4):
pp3c16_2340v3.1, pp3c19_20300v3.1, pp3c21_10950v3.1, pp3c25_1530v3.1

MapMan bin: Carbohydrate metabolism > sucrose metabolism > regulation of sucrose/starch partitioning > bifunctional 6-phosphofructo-2-kinase and fructose-2,6-bisphosphatase
Identifier: 3.1.5.1
Parent bin: Carbohydrate metabolism > sucrose metabolism > regulation of sucrose/starch partitioning
